Nitrotoluene degradation in Peterkaempfera bronchialis
Subsystem of 2126346.6 (emmamglass/ProbioticsAndWomensHealth), a genome-scale metabolic model of Peterkaempfera bronchialis. It holds 4 reactions and 6 genes.
The model file names no subsystems; reactions are grouped by the subsystem or pathway that their identifiers have in BiGG, VMH, KEGG or MetaCyc, so a group may be only a fragment of its pathway.
Gene identifiers with a prefix, such as adi:B5T_00427, appear to be sequence matches in KEGG and can belong to other species.

- 2,4-Diamino-6-nitrotoluene + Acetyl-CoA => 4-Acetamido-2-amino-6-nitrotoluene + CoA in the cytosol. acetyl-CoA:2,4-diamino-6-nitrotoluene N-acetyltransferase (EC 2.3.1.5), encoded by adi:B5T_00427 or pow:IJ21_44790.
- Trinitrotoluene + 2 NADPH + 2 H+ <=> 4-Hydroxylamino-2,6-dinitrotoluene + H2O + 2 NADP in the cytosol. rxn07804 (EC 1.-.-.-), encoded by stri:C7M71_029860 or sauo:BV401_05035 or care:LT85_0244 or stri:C7M71_028755.
- 2 NADH + 2 H+ + Trinitrotoluene <=> H2O + 2 NAD + 4-Hydroxylamino-2,6-dinitrotoluene in the cytosol. rxn07807 (EC 1.-.-.-), encoded by stri:C7M71_029860 or sauo:BV401_05035 or care:LT85_0244 or stri:C7M71_028755.
- 2 NADH + 2 H+ + Trinitrotoluene <=> 2-Hydroxylamino-4,6-dinitrotoluene + H2O + 2 NAD in the cytosol. rxn07832 (EC 1.-.-.-), encoded by stri:C7M71_029860 or sauo:BV401_05035 or care:LT85_0244 or stri:C7M71_028755.